Organism: Sequoiadendron giganteum
Source: MapMan bin assignment (PLAZA 5.0)

Genes assigned to this bin (1):
- SEGI_17587

MapMan bin: RNA processing > pre-mRNA splicing > spliceosome-associated non-snRNP MOS4-associated complex (MAC) > associated components > component CRN/MAC10
Identifier: 16.2.5.2.6
Parent bin: RNA processing > pre-mRNA splicing > spliceosome-associated non-snRNP MOS4-associated complex (MAC) > associated components
